# Novobiocin biosynthesis - Francisella tularensis subsp. novicida U112
KEGG pathway ftn00401
Organism: Francisella tularensis subsp. novicida U112 (Prokaryotes > Bacteria > other Gammaproteobacteria > Francisella)
Derived from the reference map by orthology, which does not show that the pathway is active here.
Class: Metabolism > Biosynthesis of other secondary metabolites

Reactions:
* L-Tyrosine <=> 3-(4-Hydroxyphenyl)pyruvate. L-Tyrosine + 2-Oxoglutarate <=> 3-(4-Hydroxyphenyl)pyruvate + L-Glutamate (R00734, EC 2.6.1.1). Catalysed by aspartate aminotransferase: FTN_0410, FTN_1146, aspC (FTN_1725).
* Prephenate => 3-(4-Hydroxyphenyl)pyruvate. Prephenate + NAD+ <=> 3-(4-Hydroxyphenyl)pyruvate + CO2 + NADH + H+ (R01728, EC 1.3.1.12). Catalysed by prephenate dehydrogenase: tyrA (FTN_0055).
